Organism: Ditibartonella apis. Proteins placed by automatic annotation (unreviewed entries).

Sub-pathway: 2-oxobutanoate from L-threonine
Step 1 of 1: threonine ammonia-lyase (EC 4.3.1.19). Genes: ilvA (PEB0149_010160, A0A1R0F9D9)
  L-threonine = 2-oxobutanoate + NH4(+) [RHEA:22108]

Sub-pathway: L-isoleucine from 2-oxobutanoate
Step 1 of 4: acetolactate synthase (EC 2.2.1.6). Genes: PEB0149_003370 (A0A1R0F7I2), PEB0149_003380 (A0A1R0F7M5)
  2 pyruvate + H(+) = (2S)-2-acetolactate + CO2 [RHEA:25249]
Step 2 of 4: ketol-acid reductoisomerase (NADP(+)) (EC 1.1.1.86); ketol-acid reductoisomerase [NAD(P)(+)] (EC 1.1.1.383). Genes: ilvC (PEB0149_010420, A0A1R0F9F0)
  (2R)-2,3-dihydroxy-3-methylbutanoate + NADP(+) = (2S)-2-acetolactate + NADPH + H(+) [RHEA:22068]
  (2R,3R)-2,3-dihydroxy-3-methylpentanoate + NADP(+) = (S)-2-ethyl-2-hydroxy-3-oxobutanoate + NADPH + H(+) [RHEA:13493]
Step 3 of 4: dihydroxy-acid dehydratase (EC 4.2.1.9). Genes: ilvD (PEB0149_020550, A0A1R0FCD3)
  (2R)-2,3-dihydroxy-3-methylbutanoate = 3-methyl-2-oxobutanoate + H2O [RHEA:24809]
  (2R,3R)-2,3-dihydroxy-3-methylpentanoate = (S)-3-methyl-2-oxopentanoate + H2O [RHEA:27694]
Step 4 of 4: branched-chain-amino-acid transaminase (EC 2.6.1.42). Genes: PEB0149_001900 (A0A1R0F744)
  L-leucine + 2-oxoglutarate = 4-methyl-2-oxopentanoate + L-glutamate [RHEA:18321]
  L-isoleucine + 2-oxoglutarate = (S)-3-methyl-2-oxopentanoate + L-glutamate [RHEA:24801]
  L-valine + 2-oxoglutarate = 3-methyl-2-oxobutanoate + L-glutamate [RHEA:24813]

Pathway: L-isoleucine biosynthesis (amino-acid biosynthesis) in Ditibartonella apis.
